EMBL GEMs Idiomarina salinarum ISL 52: Exchange and demand reactions
Organism: Idiomarina salinarum ISL 52
165 reactions.

Boundary reactions, extracellular space, both ways: D-Glucose; H2O; 2',3'-Cyclic AMP; 2',3'-Cyclic CMP; 2',3'-Cyclic GMP; 2',3'-Cyclic UMP; H+; 2-Phosphoglycolate; 3,4-Dihydroxyphenylacetaldehyde; L-Leucine; 3'-AMP; 3'-cmp; 3'-GMP; 3-Methylbutanoic acid; L-alanine-D-glutamate-meso-2,6-diaminoheptanedioate; 3'-UMP; L-Alanine; Chloride; L-alanine-D-glutamate-meso-2,6-diaminoheptanedioate-D-alanine; L-Arabinose; 4-Aminobutanoate; Acetaldehyde; Acetate; Choline; Phosphate; O-Acetyl-L-serine; Adenosine; Ammonium; Agmatine; L-Malate; D-Alanyl-D-alanine; L-Asparagine; L-Cysteine; D-Alanine; L-Glutamine; Glycine; L-Serine; L-Threonine; L-Arginine; N-Acetyl-D-glucosamine(anhydrous)N-Acetylmuramic acid; D Arabinose; Fe3+; L-Lysine; Ornithine; L-Aspartate; Arsenite; Arsenate; Potassium; L-Proline; Methanol; Butyrate (n-C4:0); Benzoate; Calcium; N,N'-diacetylchitobiose; Citrate; Magnesium; Mn2+; Co2+; Zinc; Succinate; Formate; Cold adapted KDO(2)-lipid (A); CO2; Cu2+; Cu+; O2; L-Glutamate; Cytidine; Deoxyadenosine; Decanoate (n-C10:0); Deoxycytidine; Dihydroxyacetone; D-Lactate; Dimethyl sulfide; Dimethyl sulfoxide; Dopamine; D-Serine; Deoxyuridine; Outer Membrane Cytochrome c type oxidized (low potential); Outer Membrane Cytochrome c type reduced 1(low potential); Ethanolamine; Ethanol; H2; Formaldehyde; Fe2+; Enterochelin; Fe-enterobactin; D-Fructose; Fumarate; Sn-Glycero-3-phosphocholine; Sn-Glycero-3-phosphoethanolamine; Glycerophosphoglycerol; Sn-Glycero-3-phospho-1-inositol; Glycerophosphoserine; Galactitol; D-Gluconate; D-Glucuronate; Glycerol 3-phosphate; Glycine betaine; Glycerol 2-phosphate; (R)-Glycerate; Glycolate; Glycerol; 4-Amino-4-deoxy-L-arabinose modified core oligosaccharide lipid A (G. metallireducens, variant 1); Guanosine; Hydrogen peroxide; Guanine; Hydrogen sulfide; L-Histidine; 4-Hydroxyphenylacetate; Hypoxanthine; Hexanoate (n-C6:0); Isobutyrate; L-Isoleucine; Indole; Myo-Inositol; KDO(2)-lipid IV(A); Lactose; KDO(2)-lipid (A); L-Lactate; D-Malate; Molybdate; Undecaprenyl diphosphate; Nitrous oxide; Nicotinate; NMN; Nitrite; Nitrate; Nitric oxide; Uridine; Octanoate (n-C8:0); Orotate; Phenylacetaldehyde; Propionate (n-C3:0); Phosphonate; L-Prolinylglycine; Putrescine; Pyruvate; Quinate; Sulfate; L-Tyrosine; L-Valine; Spermidine; Urea; Salmochelin-S4-Fe-III; Salmochelin-S4; Sulfite; Sulfur; Sucrose; D-tartrate.
Boundary reactions, extracellular space, both ways: Thymidine; Trimethylamine; Trimethylamine N-oxide; Toluene; Trehalose; Thiosulfate; Undecaprenyl phosphate; Xanthine; Xanthosine.
Boundary reactions, cytosol, leaves the system: 2-Octaprenyl-6-hydroxyphenol; 4-Hydroxy-benzyl alcohol; 5'-deoxyribose; Bis-molybdopterin guanine dinucleotide; Heme O; Lipoate (protein bound).